# Prrg2
Organism: Mus musculus (translated from human by orthology)
Evidence: text mining, prediction, high-throughput screens or automatic expansion of pathway diagrams; not curated as such by hand
Identifier: Q8R182
Protein name: Transmembrane gamma-carboxyglutamic acid protein 2

Text-mined or predicted regulation:
Transcription factors without a cited paper, each regulates transcription of Prrg2: Ets1 [JASPAR, PAZAR, DoRothEA confidence C]; Gabpa [ENCODE-proximal]; Stat1, Tfap2c, Tp53 [PAZAR, DoRothEA confidence D]